A KEGG organism pathway
Organism: Pseudomonas kielensis (Prokaryotes > Bacteria > other Gammaproteobacteria > Pseudomonas)
Genes are placed on KEGG's reference pathway by orthology. The organism may not use every step.

## Reactions
* L-Asparaginyl-tRNA(Asn) => L-Aspartyl-tRNA(Asn). L-Asparaginyl-tRNA(Asn) + L-Glutamate + Orthophosphate + ADP <=> L-Aspartyl-tRNA(Asn) + L-Glutamine + ATP + H2O (R04212, EC 6.3.5.6). Catalysed by aspartyl-tRNA(Asn)/glutamyl-tRNA(Gln) amidotransferase subunit A: gatA (Q1W70_06045); aspartyl-tRNA(Asn)/glutamyl-tRNA(Gln) amidotransferase subunit B: gatB (Q1W70_06050); aspartyl-tRNA(Asn)/glutamyl-tRNA(Gln) amidotransferase subunit C: gatC (Q1W70_06040).
* Glutaminyl-tRNA => L-Glutamyl-tRNA(Gln). Glutaminyl-tRNA + L-Glutamate + Orthophosphate + ADP <=> L-Glutamyl-tRNA(Gln) + L-Glutamine + ATP + H2O (R03905, EC 6.3.5.7). Catalysed by aspartyl-tRNA(Asn)/glutamyl-tRNA(Gln) amidotransferase subunit A: gatA; aspartyl-tRNA(Asn)/glutamyl-tRNA(Gln) amidotransferase subunit B: gatB; aspartyl-tRNA(Asn)/glutamyl-tRNA(Gln) amidotransferase subunit C: gatC.
* L-Glutamate => L-Glutamyl-tRNA(Glu). tRNA(Glu) + L-Glutamate + ATP <=> L-Glutamyl-tRNA(Glu) + Diphosphate + AMP (R05578, EC 6.1.1.17). Catalysed by glutamyl-tRNA synthetase: gltX (Q1W70_19800).

## Other genes on the map
* Q1W70_01145: tRNA-Ala [K14218]
* Q1W70_03750: tRNA-Ala [K14218]
* Q1W70_06830: tRNA-Ala [K14218]
* Q1W70_13030: tRNA-Ala [K14218]
* Q1W70_14475: tRNA-Ala [K14218]
* Q1W70_18695: tRNA-Ala [K14218]
* Q1W70_19805: tRNA-Ala [K14218]
* Q1W70_19815: tRNA-Ala [K14218]
* Q1W70_01485: tRNA-Arg [K14219]
* Q1W70_03770: tRNA-Arg [K14219]
* Q1W70_03795: tRNA-Arg [K14219]
* Q1W70_03800: tRNA-Arg [K14219]
* Q1W70_03805: tRNA-Arg [K14219]
* Q1W70_09225: tRNA-Arg [K14219]
* Q1W70_14195: tRNA-Asn [K14220]
* Q1W70_19765: tRNA-Asn [K14220]
* Q1W70_17435: tRNA-Asp [K14221]
* Q1W70_17445: tRNA-Asp [K14221]
* Q1W70_20285: tRNA-Asp [K14221]
* Q1W70_20290: tRNA-Asp [K14221]
* Q1W70_26240: tRNA-Cys [K14222]
* Q1W70_14615: tRNA-Gln [K14223]
* Q1W70_20740: tRNA-Gln [K14223]
* Q1W70_02375: tRNA-Glu [K14224]
* Q1W70_02385: tRNA-Glu [K14224]
* Q1W70_02395: tRNA-Glu [K14224]
* Q1W70_19810: tRNA-Glu [K14224]
* Q1W70_19820: tRNA-Glu [K14224]
* Q1W70_02370: tRNA-Gly [K14225]
* Q1W70_02380: tRNA-Gly [K14225]
* Q1W70_02390: tRNA-Gly [K14225]
* Q1W70_03990: tRNA-Gly [K14225]
* Q1W70_13065: tRNA-Gly [K14225]
* Q1W70_26540: tRNA-Gly [K14225]
* Q1W70_01470: tRNA-His [K14226]
* Q1W70_01480: tRNA-His [K14226]
* Q1W70_01150: tRNA-Ile [K14227]
* Q1W70_03755: tRNA-Ile [K14227]
* Q1W70_06835: tRNA-Ile [K14227]
* Q1W70_13025: tRNA-Ile [K14227]
* Q1W70_14470: tRNA-Ile [K14227]
* Q1W70_18690: tRNA-Ile [K14227]
* Q1W70_01475: tRNA-Leu [K14228]
* Q1W70_06325: tRNA-Leu [K14228]
* Q1W70_07595: tRNA-Leu [K14228]
* Q1W70_07600: tRNA-Leu [K14228]
* Q1W70_15475: tRNA-Leu [K14228]
* Q1W70_26210: tRNA-Leu [K14228]
* Q1W70_14205: tRNA-Lys [K14229]
* Q1W70_16555: tRNA-Lys [K14229]
* Q1W70_04515: tRNA-Met [K14230]
* Q1W70_04520: tRNA-Met [K14230]
* Q1W70_06320: tRNA-Met [K14230]
* Q1W70_12760: tRNA-Ile [K14230]
* Q1W70_14585: tRNA-Met [K14230]
* Q1W70_08735: tRNA-Phe [K14231]
* Q1W70_22130: tRNA-Phe [K14231]
* Q1W70_00505: tRNA-Pro [K14232]
* Q1W70_14200: tRNA-Pro [K14232]
* Q1W70_14210: tRNA-Pro [K14232]
* Q1W70_00725: tRNA-Ser [K14233]
* Q1W70_03620: tRNA-Ser [K14233]
* Q1W70_03810: tRNA-Ser [K14233]
* Q1W70_18855: tRNA-Ser [K14233]
* Q1W70_06280: tRNA-Thr [K14234]
* Q1W70_08795: tRNA-Thr [K14234]
* Q1W70_13070: tRNA-Thr [K14234]
* Q1W70_13080: tRNA-Trp [K14235]
* Q1W70_13060: tRNA-Tyr [K14236]
* Q1W70_00670: tRNA-Val [K14237]
* Q1W70_17430: tRNA-Val [K14237]
* Q1W70_17440: tRNA-Val [K14237]
* Q1W70_20280: tRNA-Val [K14237]

Name of this pathway: Aminoacyl-tRNA biosynthesis - Pseudomonas kielensis
KEGG pathway pkj00970
Class: Genetic Information Processing > Translation
